Complex: Predicted complex ABHD6-C5AR2
Organism: Homo sapiens
Complex Portal accession: CPX-18918

Components:
1. ABHD6 (Monoacylglycerol lipase ABHD6, UniProt Q9BV23)
2. C5AR2 (C5a anaphylatoxin chemotactic receptor 2, UniProt Q9P296)

hu.MAP: huMAP3_05638.1
Evidence: machine learning method evidence used in automatic assertion (ECO:0008004)